Organism: Paramesorhizobium deserti. Proteins placed by automatic annotation (unreviewed entries).

Member: 6-carboxytetrahydropterin synthase (EC 4.1.2.50). Genes: ATN84_01810 (A0A135HZG3)
  7,8-dihydroneopterin 3'-triphosphate + H2O = 6-carboxy-5,6,7,8-tetrahydropterin + triphosphate + acetaldehyde + 2 H(+) [RHEA:27966]
Member: 7-carboxy-7-deazaguanine synthase (EC 4.3.99.3). Genes: queE (ATN84_01815, A0A135HZB1)
  6-carboxy-5,6,7,8-tetrahydropterin + H(+) = 7-carboxy-7-carbaguanine + NH4(+) [RHEA:27974]
Member: 7-cyano-7-deazaguanine synthase (EC 6.3.4.20). Genes: queC (ATN84_01510, A0A135HZ57)
  7-carboxy-7-carbaguanine + NH4(+) + 2 ATP = 7-cyano-7-carbaguanine + 2 AMP + 2 diphosphate + 2 H(+) [RHEA:27982]

Pathway: 7-cyano-7-deazaguanine biosynthesis (purine metabolism) in Paramesorhizobium deserti.
